Lipid metabolism > sphingolipid metabolism > sphingolipid phosphorylation
Cucumis sativus, MapMan bin assignment (MapMan store resource 536)

Identifier: 5.4.5
Parent bin: Lipid metabolism > sphingolipid metabolism
Child terms with annotated genes: Lipid metabolism > sphingolipid metabolism > sphingolipid phosphorylation > ceramide kinase (1); Lipid metabolism > sphingolipid metabolism > sphingolipid phosphorylation > sphingosine kinase (1); Lipid metabolism > sphingolipid metabolism > sphingolipid phosphorylation > long-chain base phosphate metabolism (10)

Lipid metabolism > sphingolipid metabolism > sphingolipid phosphorylation > ceramide kinase (1):
csav3_5g004820

Lipid metabolism > sphingolipid metabolism > sphingolipid phosphorylation > sphingosine kinase (1):
- csav3_6g049850

Lipid metabolism > sphingolipid metabolism > sphingolipid phosphorylation > long-chain base phosphate metabolism (10):
- csav3_3g018770
- csav3_4g031170
- csav3_5g029250
- csav3_6g000870
- csav3_6g008140
- csav3_7g023670
- csav3_7g024010
- csav3_ung070590
- csav3_ung082640
- csav3_ung139080
